SUMOylation of RNA binding proteins

Organism: Plasmodium falciparum
Source: Reactome R-PFA-4570464

Inferred computationally, by protein orthology, from the curated human pathway; names of forms and residue numbers follow that pathway's proteins.

Part of: SUMO E3 ligases SUMOylate target proteins

Evidence (PubMed): 23979992, 15161980

Steps (the source gives no order):

1. SUMOylation of NOP58 with SUMO2
Inputs: 4 SUMO2:UBE2I + NOP58 (PF3D7_1008800)
Outputs: 4 Q8I301 + polySUMO2-K467,K497-NOP58 (PF3D7_1008800)
Compartment: nucleoplasm
Catalyst: SUMO2:UBE2I, SUMO transferase activity (active unit: Q8I301)
Where:
  SUMO2:UBE2I = complex of SUMO2-C93-UBE2I homologue Q8I301, UBE2I-G93-SUMO2 (PF3D7_0505800)
  SUMO2-C93-UBE2I homologue Q8I301: with S-(glycyl)-L-cysteine (Cys-Gly) at 93
  UBE2I-G93-SUMO2 (PF3D7_0505800): with S-(glycyl)-L-cysteine (Cys-Gly) at 93
  polySUMO2-K467,K497-NOP58 (PF3D7_1008800): with sumoylated lysine at 467, sumoylated lysine at 497
Evidence (PubMed): 20797632, 25218447, 20797634, 24782567, 21647297, 25114211

2. SUMOylation of NOP58 with SUMO1
Inputs: 2 SUMO1:C93-UBE2I + NOP58 (PF3D7_1008800)
Outputs: monoSUMO1-K467,K497-NOP58 (PF3D7_1008800) + 2 Q8I301
Compartment: nucleoplasm
Catalyst: SUMO1:C93-UBE2I, SUMO transferase activity (active unit: Q8I301)
Where:
  SUMO1:C93-UBE2I = complex of SUMO1-C93-UBE2I homologue Q8I301, UBE2I-G97-SUMO1 (PF3D7_0505800)
  SUMO1-C93-UBE2I homologue Q8I301: with S-(glycyl)-L-cysteine (Cys-Gly) at 93
  UBE2I-G97-SUMO1 (PF3D7_0505800): with S-(glycyl)-L-cysteine (Cys-Gly) at 97
  monoSUMO1-K467,K497-NOP58 (PF3D7_1008800): with sumoylated lysine at 467, sumoylated lysine at 497
Evidence (PubMed): 20797632, 21647297, 25114211, 19596686, 12196509

Members (3): PF3D7_0505800, PF3D7_1008800, Q8I301